Tetrahydrofolate interconversion in Candidatus Planktophila limnetica

Class: One-carbon metabolism. Proteins placed by automatic annotation (unreviewed entries).

Member: glycine hydroxymethyltransferase (EC 2.1.2.1). Genes: glyA (PHILAsVB114_05790, A0A249LGR2)
  (6R)-5,10-methylene-5,6,7,8-tetrahydrofolate + glycine + H2O = (6S)-5,6,7,8-tetrahydrofolate + L-serine [RHEA:15481]
Member: methylenetetrahydrofolate reductase (NADH) (EC 1.5.1.54); methylenetetrahydrofolate reductase [NAD(P)H] (EC 1.5.1.20). Genes: PHILAsVB114_04880 (A0A249LGA1)
  (6S)-5-methyl-5,6,7,8-tetrahydrofolate + NAD(+) = (6R)-5,10-methylene-5,6,7,8-tetrahydrofolate + NADH + H(+) [RHEA:19821]
Member: formate--tetrahydrofolate ligase (EC 6.3.4.3). Genes: fhs (PHILAsVB114_04915, A0A249LGG1)
  (6S)-5,6,7,8-tetrahydrofolate + formate + ATP = (6R)-10-formyltetrahydrofolate + ADP + phosphate [RHEA:20221]
Member: methenyltetrahydrofolate cyclohydrolase (EC 3.5.4.9); methylenetetrahydrofolate dehydrogenase (NADP(+)) (EC 1.5.1.5). Genes: folD (PHILAsVB114_01520, A0A249LEI7)
  (6R)-5,10-methenyltetrahydrofolate + H2O = (6R)-10-formyltetrahydrofolate + H(+) [RHEA:23700]
  (6R)-5,10-methylene-5,6,7,8-tetrahydrofolate + NADP(+) = (6R)-5,10-methenyltetrahydrofolate + NADPH [RHEA:22812]
